Phytohormone action > jasmonic acid > biosynthesis > allene oxidase cyclase (AOC)
Cucumis sativus, MapMan bin assignment (MapMan store resource 536)

Identifier: 11.7.1.4
Parent bin: Phytohormone action > jasmonic acid > biosynthesis

Genes assigned to this bin (2):
- csav3_5g023060
- csav3_5g039150
